Organism: Lates calcarifer. Proteins placed by automatic annotation (unreviewed entries).

Sub-pathway: serotonin from L-tryptophan
Step 1 of 2: tryptophan 5-monooxygenase (EC 1.14.16.4). Genes: TPH2 (A0A4W6C0S8), TPH1 (A0A4W6DB31)
  (6R)-L-erythro-5,6,7,8-tetrahydrobiopterin + L-tryptophan + O2 = 5-hydroxy-L-tryptophan + (4aS,6R)-4a-hydroxy-L-erythro-5,6,7,8-tetrahydrobiopterin [RHEA:16709]

Pathway: serotonin biosynthesis (aromatic compound metabolism) in Lates calcarifer.
